MapMan bin: Photosynthesis > photophosphorylation > photosystem II > repair and reassembly cycle > assembly factor (MET1)
Species: Zea mays
Database: MapMan bin assignment (PLAZA 5.0)
Identifier: 1.1.1.4.7
Parent bin: Photosynthesis > photophosphorylation > photosystem II > repair and reassembly cycle

Genes assigned to this bin (1):
- LOC103631990 (protein containing PDZ domain a K-box domain and a TPR region)
